One subsystem of EMBL GEMs Luteimonas mephitis DSM 12574, a genome-scale metabolic model of Luteimonas mephitis DSM 12574: 5 reactions and 6 genes.
The model file names no subsystems; reactions are grouped by the subsystem or pathway that their identifiers have in BiGG, VMH, KEGG or MetaCyc, so a group may be only a fragment of its pathway.

1. Lacaldehyde reductase (R-propane-1,2-diol forming), EC 1.1.1.77
   H+ + D-Lactaldehyde + NADH ⇌ (R)-Propane-1,2-diol + NAD+  (cytosol)

2. Methylglyoxal synthase, EC 4.2.3.3
   Dihydroxyacetone phosphate → Methylglyoxal + Phosphate  (cytosol)
   Genes: WP_027080932.1 (can also be spontaneous)

3. Aldose reductase (methylglyoxal), EC 1.1.1.-
   H+ + Methylglyoxal + NADPH → Acetol + NADP+  (cytosol)
   Genes: WP_027079188.1

4. Lactoylglutathione lyase, EC 4.4.1.5
   Reduced glutathione + Methylglyoxal → (R)-S-Lactoylglutathione  (cytosol)
   Genes: WP_027079080.1 or WP_036136002.1

5. Hydroxyacylglutathione hydrolase, EC 3.1.2.6
   H2O + (R)-S-Lactoylglutathione → Reduced glutathione + H+ + D-Lactate  (cytosol)
   Genes: WP_027081386.1 or WP_036134793.1

Genes: WP_027079188.1, WP_027081386.1, WP_036134793.1, WP_027079080.1, WP_036136002.1, WP_027080932.1

Subsystem: Methylglyoxal Metabolism